# Amino acid metabolism > biosynthesis > aspartate family > aspartate-derived amino acids > homoserine kinase

Organism: Triticum turgidum
Source: MapMan bin assignment (PLAZA 5.0)

Genes assigned to this bin (2):
- TRITD6Bv1G223980
- TRITD2Bv1G224740

Identifier: 4.1.2.2.5
Parent bin: Amino acid metabolism > biosynthesis > aspartate family > aspartate-derived amino acids
